IMP biosynthesis via de novo pathway in Streptomyces cyaneogriseus subsp. noncyanogenus

Class: Purine metabolism. Proteins placed by automatic annotation (unreviewed entries).

Sub-pathway: IMP from 5-formamido-1-(5-phospho-D-ribosyl)imidazole-4-carboxamide
Step 1 of 1: IMP cyclohydrolase (EC 3.5.4.10); phosphoribosylaminoimidazolecarboxamide formyltransferase (EC 2.1.2.3). Genes: purH (TU94_20020, A0A0C5GGB3)
  IMP + H2O = 5-formamido-1-(5-phospho-D-ribosyl)imidazole-4-carboxamide [RHEA:18445]
  (6R)-10-formyltetrahydrofolate + 5-amino-1-(5-phospho-beta-D-ribosyl)imidazole-4-carboxamide = 5-formamido-1-(5-phospho-D-ribosyl)imidazole-4-carboxamide + (6S)-5,6,7,8-tetrahydrofolate [RHEA:22192]

Sub-pathway: N(1)-(5-phospho-D-ribosyl)glycinamide from 5-phospho-alpha-D-ribose 1-diphosphate
Step 1 of 2: amidophosphoribosyltransferase (EC 2.4.2.14). Genes: purF (TU94_17355, A0A0C5G464)
  5-phospho-beta-D-ribosylamine + L-glutamate + diphosphate = 5-phospho-alpha-D-ribose 1-diphosphate + L-glutamine + H2O [RHEA:14905]
Step 2 of 2: phosphoribosylamine--glycine ligase (EC 6.3.4.13). Genes: purD (TU94_17270, A0A0C5GF28)
  5-phospho-beta-D-ribosylamine + glycine + ATP = N(1)-(5-phospho-beta-D-ribosyl)glycinamide + ADP + phosphate + H(+) [RHEA:17453]

Sub-pathway: N(2)-formyl-N(1)-(5-phospho-D-ribosyl)glycinamide from N(1)-(5-phospho-D-ribosyl)glycinamide (10-formyl THF route)
Step 1 of 1: phosphoribosylglycinamide formyltransferase 1 (EC 2.1.2.2). Genes: purN (TU94_20015, A0A0C5G4A3)
  N(1)-(5-phospho-beta-D-ribosyl)glycinamide + (6R)-10-formyltetrahydrofolate = N(2)-formyl-N(1)-(5-phospho-beta-D-ribosyl)glycinamide + (6S)-5,6,7,8-tetrahydrofolate + H(+) [RHEA:15053]

Sub-pathway: 5-amino-1-(5-phospho-D-ribosyl)imidazole from N(2)-formyl-N(1)-(5-phospho-D-ribosyl)glycinamide
Step 1 of 2: phosphoribosylformylglycinamidine synthase (EC 6.3.5.3). Genes: purL (TU94_17340, A0A0C5FSG1), purS (TU94_17330, A0A0C5G349)
  N(2)-formyl-N(1)-(5-phospho-beta-D-ribosyl)glycinamide + L-glutamine + ATP + H2O = 2-formamido-N(1)-(5-O-phospho-beta-D-ribosyl)acetamidine + L-glutamate + ADP + phosphate + H(+) [RHEA:17129]
Step 1 of 2: phosphoribosylformylglycinamidine synthase (EC 6.3.5.3); glutaminase (EC 3.5.1.2). Genes: purQ (TU94_17335, A0A0C5GF36)
  N(2)-formyl-N(1)-(5-phospho-beta-D-ribosyl)glycinamide + L-glutamine + ATP + H2O = 2-formamido-N(1)-(5-O-phospho-beta-D-ribosyl)acetamidine + L-glutamate + ADP + phosphate + H(+) [RHEA:17129]
  L-glutamine + H2O = L-glutamate + NH4(+) [RHEA:15889]
Step 2 of 2: phosphoribosylformylglycinamidine cyclo-ligase (EC 6.3.3.1). Genes: purM (TU94_17360, A0A0C5G356)
  2-formamido-N(1)-(5-O-phospho-beta-D-ribosyl)acetamidine + ATP = 5-amino-1-(5-phospho-beta-D-ribosyl)imidazole + ADP + phosphate + H(+) [RHEA:23032]

Sub-pathway: 5-amino-1-(5-phospho-D-ribosyl)imidazole-4-carboxylate from 5-amino-1-(5-phospho-D-ribosyl)imidazole (N5-CAIR route)
Step 1 of 2: 5-(carboxyamino)imidazole ribonucleotide synthase (EC 6.3.4.18). Genes: purK (TU94_13400, A0A0C5GDF9)
  5-amino-1-(5-phospho-beta-D-ribosyl)imidazole + hydrogencarbonate + ATP = 5-carboxyamino-1-(5-phospho-D-ribosyl)imidazole + ADP + phosphate + 2 H(+) [RHEA:19317]
Step 2 of 2: 5-(carboxyamino)imidazole ribonucleotide mutase (EC 5.4.99.18). Genes: purE (TU94_13395, A0A0C5G1C8)
  5-carboxyamino-1-(5-phospho-D-ribosyl)imidazole + H(+) = 5-amino-1-(5-phospho-D-ribosyl)imidazole-4-carboxylate [RHEA:13193]

Sub-pathway: 5-amino-1-(5-phospho-D-ribosyl)imidazole-4-carboxamide from 5-amino-1-(5-phospho-D-ribosyl)imidazole-4-carboxylate
Step 1 of 2: phosphoribosylaminoimidazolesuccinocarboxamide synthase (EC 6.3.2.6). Genes: purC (TU94_17285, A0A0C5G451)
  5-amino-1-(5-phospho-D-ribosyl)imidazole-4-carboxylate + L-aspartate + ATP = (2S)-2-[5-amino-1-(5-phospho-beta-D-ribosyl)imidazole-4-carboxamido]succinate + ADP + phosphate + 2 H(+) [RHEA:22628]
Step 2 of 2: adenylosuccinate lyase (EC 4.3.2.2). Genes: TU94_05150 (A0A0C5GA41)
  (2S)-2-[5-amino-1-(5-phospho-beta-D-ribosyl)imidazole-4-carboxamido]succinate = 5-amino-1-(5-phospho-beta-D-ribosyl)imidazole-4-carboxamide + fumarate [RHEA:23920]
  N(6)-(1,2-dicarboxyethyl)-AMP = fumarate + AMP [RHEA:16853]

Sub-pathway: formate from 10-formyl-5,6,7,8-tetrahydrofolate
Step 1 of 1: formyltetrahydrofolate deformylase (EC 3.5.1.10). Genes: purU (TU94_14470, A0A0C5G1W8)
  (6R)-10-formyltetrahydrofolate + H2O = (6S)-5,6,7,8-tetrahydrofolate + formate + H(+) [RHEA:19833]
